Lysine degradation in Aeromonas bestiarum
Subsystem of Aeromonas_bestiarum_S25_bc25__testmultiplegenomes_RAST_fbamodel_SEED_model (TheMEMOLab/SalmonMicrobialGenomeAtlas_SMGA), a genome-scale metabolic model of Aeromonas bestiarum. It holds 3 reactions and 3 genes.
The model file names no subsystems; reactions are grouped by the subsystem or pathway that their identifiers have in BiGG, VMH, KEGG or MetaCyc, so a group may be only a fragment of its pathway.

1. Butanoyl-CoA:(acceptor) 2,3-oxidoreductase, EC 1.3.1.44, 1.3.8.1
   NADH + H+ + Crotonyl-CoA → NAD + Butyryl-CoA  (cytosol_0)
   Genes: Aeromonas_bestiarum_S25_bc25__testmultiplegenomes.RAST.CDS.71 or Aeromonas_bestiarum_S25_bc25__testmultiplegenomes.RAST.CDS.2914

2. L lysine carboxy lyase cadaverine forming, EC 4.1.1.18
   L-Lysine + H+ → CO2 + Cadaverine  (cytosol_0)
   Genes: Aeromonas_bestiarum_S25_bc25__testmultiplegenomes.RAST.CDS.3635

3. 6-Amino-2-oxohexanoate cyclation
   2-Oxo-6-aminocaproate → H2O + H+ + delta1-Piperideine-2-carboxylate  (cytosol_0)
   Genes: unknown gene

Genes: Aeromonas_bestiarum_S25_bc25__testmultiplegenomes.RAST.CDS.71, Aeromonas_bestiarum_S25_bc25__testmultiplegenomes.RAST.CDS.2914, Aeromonas_bestiarum_S25_bc25__testmultiplegenomes.RAST.CDS.3635